Phenylacetate degradation in Bradyrhizobium oligotrophicum S58

Class: Aromatic compound metabolism. Proteins placed by automatic annotation (unreviewed entries).

Member: phenylacetate--CoA ligase (EC 6.2.1.30). Genes: S58_50870 (M4ZC89)
  2-phenylacetate + ATP + CoA = phenylacetyl-CoA + AMP + diphosphate [RHEA:20956]
